Biosynthesis of siderophore group nonribosomal peptides - Corynebacterium accolens
KEGG pathway cacc01053
Organism: Corynebacterium accolens (Prokaryotes > Bacteria > Actinomycetota > Corynebacterium)
Projected from a reference pathway through KEGG orthologs, so not all of it need apply to this organism.
Class: Metabolism > Metabolism of terpenoids and polyketides

Reactions
Chorismate <=> Isochorismate (R01717, EC 5.4.4.2). Catalysed by isochorismate synthase: dhbC (CACC_05600).
2,3-Dihydroxybenzoate => Enterochelin. 6 ATP + 3 2,3-Dihydroxybenzoate + 3 L-Serine <=> Enterochelin + 6 AMP + 6 Diphosphate (R07644, EC 6.3.2.14). Catalysed by enterobactin synthetase component D / holo-[acyl-carrier protein] synthase: npt (CACC_07545).
